Heparin biosynthesis in Dinoponera quadriceps

Class: Glycan metabolism. Proteins placed by automatic annotation (unreviewed entries).

Member: heparosan-N-sulfate-glucuronate 5-epimerase (EC 5.1.3.17). Genes: LOC106743638 (A0A6P3X4C6)
  [heparosan-N-sulfate](n) = [heparan-N-sulfate](n) [RHEA:20197]
Other members. Genes: LOC106744415 (A0A6P3X8V0)
